Organism: Colletotrichum tanaceti. Proteins placed by automatic annotation (unreviewed entries).

Member: gluconokinase (EC 2.7.1.12). Genes: SPAC4G9.12 (CTA1_3103, A0A4U6X9L7), SPAC4G9.12 (CTA1_5768, A0A4U6XCP5), SPAC4G9.12 (CTA1_923, A0A4U6XTA3)
  D-gluconate + ATP = 6-phospho-D-gluconate + ADP + H(+) [RHEA:19433]

Pathway: D-gluconate degradation (carbohydrate acid metabolism) in Colletotrichum tanaceti.
